Transport, Inner Membrane in Halomonas jeotgali Hwa
Subsystem of EMBL GEMs Halomonas jeotgali Hwa, a genome-scale metabolic model of Halomonas jeotgali Hwa. It holds 130 reactions and 40 genes.
The model file names no subsystems; reactions are grouped by the subsystem or pathway that their identifiers have in BiGG, VMH, KEGG or MetaCyc, so a group may be only a fragment of its pathway.

1. 1,2 diacylglycerol transport via flipping (periplasm to cytoplasm, n-C12:0)
   1,2-Diacyl-sn-glycerol (didodecanoyl, n-C12:0) [periplasm] -> 1,2-Diacyl-sn-glycerol (didodecanoyl, n-C12:0) [cytosol]

2. 1,2 diacylglycerol transport via flipping (periplasm to cytoplasm, n-C18:0)
   1,2-Diacyl-sn-glycerol (dioctadecanoyl, n-C18:0) [periplasm] -> 1,2-Diacyl-sn-glycerol (dioctadecanoyl, n-C18:0) [cytosol]

3. 2-Acyl-sn-glycero-3-phosphoethanolamine (n-C12:0) transporter via facilitated diffusion (periplasm)
   2-Acyl-sn-glycero-3-phosphoethanolamine (n-C12:0) [periplasm] -> 2-Acyl-sn-glycero-3-phosphoethanolamine (n-C12:0) [cytosol]

4. 2-Acyl-sn-glycero-3-phosphoethanolamine (n-C14:0) transporter via facilitated diffusion (periplasm)
   2-Acyl-sn-glycero-3-phosphoethanolamine (n-C14:0) [periplasm] -> 2-Acyl-sn-glycero-3-phosphoethanolamine (n-C14:0) [cytosol]

5. 2-Acyl-sn-glycero-3-phosphoethanolamine (n-C14:1) transporter via facilitated diffusion (periplasm)
   2-Acyl-sn-glycero-3-phosphoethanolamine (n-C14:1) [periplasm] -> 2-Acyl-sn-glycero-3-phosphoethanolamine (n-C14:1) [cytosol]

6. 2-Acyl-sn-glycero-3-phosphoethanolamine (n-C16:0) transporter via facilitated diffusion (periplasm)
   2-Acyl-sn-glycero-3-phosphoethanolamine (n-C16:0) [periplasm] -> 2-Acyl-sn-glycero-3-phosphoethanolamine (n-C16:0) [cytosol]

7. 2-Acyl-sn-glycero-3-phosphoethanolamine (n-C16:1) transporter via facilitated diffusion (periplasm)
   2-Acyl-sn-glycero-3-phosphoethanolamine (n-C16:1) [periplasm] -> 2-Acyl-sn-glycero-3-phosphoethanolamine (n-C16:1) [cytosol]

8. 2-Acyl-sn-glycero-3-phosphoethanolamine (n-C18:0) transporter via facilitated diffusion (periplasm)
   2-Acyl-sn-glycero-3-phosphoethanolamine (n-C18:0) [periplasm] -> 2-Acyl-sn-glycero-3-phosphoethanolamine (n-C18:0) [cytosol]

9. 2-Acyl-sn-glycero-3-phosphoethanolamine (n-C18:1) transporter via facilitated diffusion (periplasm)
   2-Acyl-sn-glycero-3-phosphoethanolamine (n-C18:1) [periplasm] -> 2-Acyl-sn-glycero-3-phosphoethanolamine (n-C18:1) [cytosol]

10. 2-Acyl-sn-glycero-3-phosphoglycerol (n-C12:0) transporter via facilitated diffusion (periplasm)
   2-Acyl-sn-glycero-3-phosphoglycerol (n-C12:0) [periplasm] -> 2-Acyl-sn-glycero-3-phosphoglycerol (n-C12:0) [cytosol]

11. 2-Acyl-sn-glycero-3-phosphoglycerol (n-C14:0) transporter via facilitated diffusion (periplasm)
   2-Acyl-sn-glycero-3-phosphoglycerol (n-C14:0) [periplasm] -> 2-Acyl-sn-glycero-3-phosphoglycerol (n-C14:0) [cytosol]

12. 2-Acyl-sn-glycero-3-phosphoglycerol (n-C14:1) transporter via facilitated diffusion (periplasm)
   2-Acyl-sn-glycero-3-phosphoglycerol (n-C14:1) [periplasm] -> 2-Acyl-sn-glycero-3-phosphoglycerol (n-C14:1) [cytosol]

13. 2-Acyl-sn-glycero-3-phosphoglycerol (n-C16:0) transporter via facilitated diffusion (periplasm)
   2-Acyl-sn-glycero-3-phosphoglycerol (n-C16:0) [periplasm] -> 2-Acyl-sn-glycero-3-phosphoglycerol (n-C16:0) [cytosol]

14. 2-Acyl-sn-glycero-3-phosphoglycerol (n-C16:1) transporter via facilitated diffusion (periplasm)
   2-Acyl-sn-glycero-3-phosphoglycerol (n-C16:1) [periplasm] -> 2-Acyl-sn-glycero-3-phosphoglycerol (n-C16:1) [cytosol]

15. 2-Acyl-sn-glycero-3-phosphoglycerol (n-C18:0) transporter via facilitated diffusion (periplasm)
   2-Acyl-sn-glycero-3-phosphoglycerol (n-C18:0) [periplasm] -> 2-Acyl-sn-glycero-3-phosphoglycerol (n-C18:0) [cytosol]

16. 2-Acyl-sn-glycero-3-phosphoglycerol (n-C18:1) transporter via facilitated diffusion (periplasm)
   2-Acyl-sn-glycero-3-phosphoglycerol (n-C18:1) [periplasm] -> 2-Acyl-sn-glycero-3-phosphoglycerol (n-C18:1) [cytosol]

17. H+/Isovalerate symport (periplasm)
   H+ [periplasm] + 3-Methylbutanoic acid [periplasm] -> H+ [cytosol] + 3-Methylbutanoic acid [cytosol]
   Genes: WP_017429663.1

18. Na+/Isovalerate symport (periplasm)
   Sodium [periplasm] + 3-Methylbutanoic acid [periplasm] -> Sodium [cytosol] + 3-Methylbutanoic acid [cytosol]
   Genes: WP_017429663.1

19. 3OXOADPt LPAREN pp RPAREN
   H+ [periplasm] + 3-Oxoadipate [periplasm] <-> H+ [cytosol] + 3-Oxoadipate [cytosol]

20. 4-hydroxy-L-threonine transport
   H+ [periplasm] + 4-Hydroxy-L-threonine [periplasm] <-> 4-Hydroxy-L-threonine [cytosol] + H+ [cytosol]

21. Acetoacetate transport via proton symport  (periplasm)
   Acetoacetate [periplasm] + H+ [periplasm] <-> Acetoacetate [cytosol] + H+ [cytosol]
   Genes: WP_017429579.1

22. Acetaldehyde reversible transport (periplasm)
   Acetaldehyde [periplasm] <-> Acetaldehyde [cytosol]
   Genes: none (spontaneous)

23. Acetate reversible transport via proton symport (periplasm)
   Acetate [periplasm] + H+ [periplasm] <-> Acetate [cytosol] + H+ [cytosol]
   Genes: WP_017429663.1

24. Na+/Acetate symport (periplasm)
   Acetate [periplasm] + Sodium [periplasm] <-> Acetate [cytosol] + Sodium [cytosol]
   Genes: WP_017429663.1

25. Adenine transport via proton symport (reversible) (periplasm)
   Adenine [periplasm] + H+ [periplasm] <-> Adenine [cytosol] + H+ [cytosol]
   Genes: WP_017430479.1

26. L-alanine transport in via sodium symport (periplasm)
   L-Alanine [periplasm] + Sodium [periplasm] -> L-Alanine [cytosol] + Sodium [cytosol]

27. L-arginine transport via ABC system (periplasm), EC 3.6.3.21
   ATP [cytosol] + H2O [cytosol] + L-Arginine [periplasm] -> ADP [cytosol] + L-Arginine [cytosol] + H+ [cytosol] + Phosphate [cytosol]
   Genes: WP_017430896.1 and WP_017430897.1 and WP_017430898.1 and WP_026106237.1

28. Arsenite efflux via ATP hydrolysis (periplasm), EC 3.6.3.16
   Arsenite [cytosol] + ATP [cytosol] + H2O [cytosol] -> ADP [cytosol] + H+ [cytosol] + Phosphate [cytosol] + Arsenite [periplasm]
   Genes: WP_017429328.1

29. Arsenate reversible transport via symport (periplasm)
   H+ [periplasm] + Arsenate [periplasm] <-> Arsenate [cytosol] + H+ [cytosol]

30. L-aspartate transport in via proton symport (periplasm)
   L-Aspartate [periplasm] + H+ [periplasm] -> L-Aspartate [cytosol] + H+ [cytosol]
   Genes: WP_017429721.1

31. Butyrate transport via proton symport, reversible (periplasm)
   Butyrate (n-C4:0) [periplasm] + H+ [periplasm] <-> Butyrate (n-C4:0) [cytosol] + H+ [cytosol]
   Genes: WP_017429579.1 or WP_017429663.1

32. Butyrate transport via sodium symport (periplasm)
   Butyrate (n-C4:0) [periplasm] + Sodium [periplasm] -> Butyrate (n-C4:0) [cytosol] + Sodium [cytosol]
   Genes: WP_017429663.1

33. L-Cysteinylglycine (Cys-Gly) transport via ABC system (periplasm)
   ATP [cytosol] + H2O [cytosol] + Cys-Gly [periplasm] -> ADP [cytosol] + Cys-Gly [cytosol] + H+ [cytosol] + Phosphate [cytosol]

34. Choline transport via proton symport (periplasm)
   Choline [periplasm] + H+ [periplasm] -> Choline [cytosol] + H+ [cytosol]
   Genes: WP_017429341.1 or WP_083871886.1

35. Chitobiose transport via PEP:Pyr PTS (periplasm)
   Phosphoenolpyruvate [cytosol] + N,N'-diacetylchitobiose [periplasm] -> Diacetylchitobiose-6-phosphate [cytosol] + Pyruvate [cytosol]
   Genes: WP_017430862.1

36. Pyruvate reversible transport via proton symport (periplasm)
   H+ [periplasm] + Pyruvate [periplasm] <-> H+ [cytosol] + Pyruvate [cytosol]
   Genes: WP_017429663.1

37. CO2 transporter via diffusion (periplasm)
   CO2 [periplasm] <-> CO2 [cytosol]
   Genes: none (spontaneous)

38. Cytosine transport in via proton symport (periplasm)
   Cytosine [periplasm] + H+ [periplasm] -> Cytosine [cytosol] + H+ [cytosol]

39. Cyanate transport via proton symport (periplasm)
   Cyanate [periplasm] + H+ [periplasm] -> Cyanate [cytosol] + H+ [cytosol]
   Genes: WP_017430132.1

40. L-cysteine export via ABC system (cytoplasm to periplasm), EC 3.6.3.21
   ATP [cytosol] + L-Cysteine [cytosol] + H2O [cytosol] -> ADP [cytosol] + H+ [cytosol] + Phosphate [cytosol] + L-Cysteine [periplasm]
   Genes: WP_017428983.1 and WP_017428984.1

41. Ethanol reversible transport via diffusion (periplasm)
   Ethanol [periplasm] <-> Ethanol [cytosol]
   Genes: none (spontaneous)

42. Fatty-acid--CoA ligase (isobutanoate transport via vectoral Co-A coupling)
   ATP [cytosol] + Coenzyme A [cytosol] + H+ [periplasm] + Isobutyrate [periplasm] -> AMP [cytosol] + H+ [cytosol] + Diphosphate [cytosol] + Isobutyryl-CoA [cytosol]

43. Formaldehyde transport via diffusion (periplasm)
   Formaldehyde [periplasm] <-> Formaldehyde [cytosol]
   Genes: none (spontaneous)

44. Enterochelin transport2 via ABC system periplasm
   ATP [cytosol] + Enterochelin [cytosol] + H2O [cytosol] -> ADP [cytosol] + H+ [cytosol] + Phosphate [cytosol] + Enterochelin [periplasm]
   Genes: WP_017430847.1

45. Ferrioxamine B fe transport via ABC system periplasm
   ATP [cytosol] + H2O [cytosol] + Ferrioxamine-B-fe [periplasm] -> ADP [cytosol] + H+ [cytosol] + Phosphate [cytosol] + Ferrioxamine-B-fe [cytosol]

46. Ferrioxamine B facilitated transport periplasm
   Ferrioxamine-B [periplasm] <-> Ferrioxamine-B [cytosol]

47. Formamide transport
   Formamide [cytosol] <-> Formamide [periplasm]

48. Fructose transport via PEP:Pyr PTS (f6p generating) (periplasm)
   Phosphoenolpyruvate [cytosol] + D-Fructose [periplasm] -> D-Fructose 6-phosphate [cytosol] + Pyruvate [cytosol]

49. Sn-glycerol-3-phosphocholine transport via ABC system (periplasm)
   ATP [cytosol] + H2O [cytosol] + Sn-Glycero-3-phosphocholine [periplasm] -> ADP [cytosol] + Sn-Glycero-3-phosphocholine [cytosol] + H+ [cytosol] + Phosphate [cytosol]

50. Sn-glycerol-3-phosphoethanolamine transport via ABC system (periplasm)
   ATP [cytosol] + H2O [cytosol] + Sn-Glycero-3-phosphoethanolamine [periplasm] -> ADP [cytosol] + Sn-Glycero-3-phosphoethanolamine [cytosol] + H+ [cytosol] + Phosphate [cytosol]

51. Sn-glycerol-3-phosphoglycerol transport via ABC system (periplasm)
   ATP [cytosol] + H2O [cytosol] + Glycerophosphoglycerol [periplasm] -> ADP [cytosol] + Glycerophosphoglycerol [cytosol] + H+ [cytosol] + Phosphate [cytosol]

52. Sn-glycerol-3-phosphoserine transport via ABC system (periplasm)
   ATP [cytosol] + H2O [cytosol] + Glycerophosphoserine [periplasm] -> ADP [cytosol] + Glycerophosphoserine [cytosol] + H+ [cytosol] + Phosphate [cytosol]

53. L-glutamine transport via ABC system (periplasm), EC 3.6.3.21
   ATP [cytosol] + H2O [cytosol] + L-Glutamine [periplasm] -> ADP [cytosol] + L-Glutamine [cytosol] + H+ [cytosol] + Phosphate [cytosol]
   Genes: (WP_017428948.1 and WP_017429159.1 and WP_017429160.1) or (WP_017429158.1 and WP_017429159.1 and WP_017429160.1)

54. L-glutamate transport via proton symport, reversible (periplasm)
   L-Glutamate [periplasm] + H+ [periplasm] <-> L-Glutamate [cytosol] + H+ [cytosol]
   Genes: WP_017429721.1

55. Glycine betaine transport via ABC system (periplasm)
   ATP [cytosol] + H2O [cytosol] + Glycine betaine [periplasm] -> ADP [cytosol] + Glycine betaine [cytosol] + H+ [cytosol] + Phosphate [cytosol]
   Genes: WP_017430418.1 and WP_017430419.1

56. Sn-Glycerol 2-phosphate transport via ABC system (periplasm)
   ATP [cytosol] + H2O [cytosol] + Glycerol 2-phosphate [periplasm] -> ADP [cytosol] + Glycerol 2-phosphate [cytosol] + H+ [cytosol] + Phosphate [cytosol]

57. Glycerol transport via channel (periplasm)
   Glycerol [cytosol] <-> Glycerol [periplasm]
   Genes: none (spontaneous)

58. Glycine transport in via proton symport (periplasm)
   Glycine [periplasm] + H+ [periplasm] -> Glycine [cytosol] + H+ [cytosol]

59. Glutathione export via ABC system (cytoplasm to periplasm)
   ATP [cytosol] + Reduced glutathione [cytosol] + H2O [cytosol] -> ADP [cytosol] + H+ [cytosol] + Phosphate [cytosol] + Reduced glutathione [periplasm]
   Genes: WP_017428983.1 and WP_017428984.1

60. Guanine transport in via proton symport (periplasm)
   Guanine [periplasm] + H+ [periplasm] -> Guanine [cytosol] + H+ [cytosol]

61. H2O transport via diffusion (periplasm)
   H2O [periplasm] <-> H2O [cytosol]
   Genes: none (spontaneous)

62. H2s transport (periplasm)
   Hydrogen sulfide [cytosol] -> Hydrogen sulfide [periplasm]
   Genes: none (spontaneous)

63. Hexanoate transport via proton symport, reversible (periplasm)
   H+ [periplasm] + Hexanoate (n-C6:0) [periplasm] <-> H+ [cytosol] + Hexanoate (n-C6:0) [cytosol]
   Genes: WP_017429579.1

64. L-homoserineserine efflux via proton symport
   L-Homoserine [cytosol] + H+ [periplasm] -> H+ [cytosol] + L-Homoserine [periplasm]
   Genes: WP_017430934.1

65. Hypoxanthine transport in via proton symport (periplasm)
   H+ [periplasm] + Hypoxanthine [periplasm] -> H+ [cytosol] + Hypoxanthine [cytosol]

66. Indole transport via proton symport, irreversible (periplasm)
   H+ [cytosol] + Indole [cytosol] -> H+ [periplasm] + Indole [periplasm]
   Genes: WP_017431274.1 or WP_026106118.1 or (WP_017429849.1 and WP_017429955.1) or (WP_017429849.1 and WP_017431274.1) or (WP_017429847.1 and WP_017429849.1 and WP_017429955.1)

67. L-alanyl-L-glutamate transport in via proton symport (periplasm)
   L-alanine-L-glutamate [periplasm] + H+ [periplasm] -> L-alanine-L-glutamate [cytosol] + H+ [cytosol]

68. Lactose transport via proton aniport (periplasm)
   Lactose [cytosol] + H+ [periplasm] -> H+ [cytosol] + Lactose [periplasm]
   Genes: WP_083871942.1

69. Lipoate transport via proton symport (periplasm)
   H+ [periplasm] + Lipoate [periplasm] -> H+ [cytosol] + Lipoate [cytosol]

70. L-lactate reversible transport via proton symport (periplasm)
   H+ [periplasm] + L-Lactate [periplasm] <-> H+ [cytosol] + L-Lactate [cytosol]

71. D-mannose transport via PEP:Pyr PTS (periplasm)
   Phosphoenolpyruvate [cytosol] + D-Mannose [periplasm] -> D-Mannose 6-phosphate [cytosol] + Pyruvate [cytosol]

72. Melibiose transport in via antiport (periplasm)
   Melibiose [cytosol] + H+ [periplasm] -> H+ [cytosol] + Melibiose [periplasm]
   Genes: WP_083871942.1

73. Methanol reversible transport via diffusion (periplasm)
   Methanol [periplasm] <-> Methanol [cytosol]
   Genes: none (spontaneous)

74. L-methionine transport via ABC system (periplasm)
   ATP [cytosol] + H2O [cytosol] + L-Methionine [periplasm] -> ADP [cytosol] + H+ [cytosol] + L-Methionine [cytosol] + Phosphate [cytosol]
   Genes: (WP_017430499.1 and WP_017430500.1) or (WP_017430499.1 and WP_017430500.1 and WP_017430501.1)

75. Nicotinic acid uptake (periplasm)
   Nicotinate [periplasm] -> Nicotinate [cytosol]

76. NMN transport via NMN glycohydrolase (periplasm), EC 3.2.2.14
   H2O [cytosol] + NMN [periplasm] -> H+ [cytosol] + Nicotinamide [cytosol] + Alpha-D-Ribose 5-phosphate [cytosol]

77. Nitrate transport in via proton symport (periplasm)
   H+ [periplasm] + Nitrate [periplasm] -> H+ [cytosol] + Nitrate [cytosol]
   Genes: WP_017430220.1

78. Ornithine transport via ABC system (periplasm), EC 3.6.3.21
   ATP [cytosol] + H2O [cytosol] + Ornithine [periplasm] -> ADP [cytosol] + H+ [cytosol] + Ornithine [cytosol] + Phosphate [cytosol]
   Genes: WP_017430896.1 and WP_017430897.1 and WP_017430898.1 and WP_026106237.1

79. Oxalate:Formate antiporter (periplasm)
   Formate [cytosol] + Oxalate [periplasm] <-> Oxalate [cytosol] + Formate [periplasm]

80. Phosphatidate transport via ABC system (n-C12:0, periplasm)
   ATP [cytosol] + H2O [cytosol] + 1,2-didodecanoyl-sn-glycerol 3-phosphate [cytosol] -> ADP [cytosol] + H+ [cytosol] + Phosphate [cytosol] + 1,2-didodecanoyl-sn-glycerol 3-phosphate [periplasm]
   Genes: WP_017430940.1 or WP_051038327.1

81. Phosphatidate transport via ABC system (n-C14:0, periplasm)
   ATP [cytosol] + H2O [cytosol] + 1,2-ditetradecanoyl-sn-glycerol 3-phosphate [cytosol] -> ADP [cytosol] + H+ [cytosol] + Phosphate [cytosol] + 1,2-ditetradecanoyl-sn-glycerol 3-phosphate [periplasm]
   Genes: WP_017430940.1 or WP_051038327.1

82. Phosphatidate transport via ABC system (n-C14:1, periplasm)
   ATP [cytosol] + H2O [cytosol] + 1,2-ditetradec-7-enoyl-sn-glycerol 3-phosphate [cytosol] -> ADP [cytosol] + H+ [cytosol] + Phosphate [cytosol] + 1,2-ditetradec-7-enoyl-sn-glycerol 3-phosphate [periplasm]
   Genes: WP_017430940.1 or WP_051038327.1

83. Phosphatidate transport via ABC system (n-C16:0, periplasm)
   ATP [cytosol] + H2O [cytosol] + 1,2-dihexadecanoyl-sn-glycerol 3-phosphate [cytosol] -> ADP [cytosol] + H+ [cytosol] + Phosphate [cytosol] + 1,2-dihexadecanoyl-sn-glycerol 3-phosphate [periplasm]
   Genes: WP_017430940.1 or WP_051038327.1

84. Phosphatidate transport via ABC system (n-C16:1, periplasm)
   ATP [cytosol] + H2O [cytosol] + 1,2-dihexadec-9-enoyl-sn-glycerol 3-phosphate [cytosol] -> ADP [cytosol] + H+ [cytosol] + Phosphate [cytosol] + 1,2-dihexadec-9-enoyl-sn-glycerol 3-phosphate [periplasm]
   Genes: WP_017430940.1 or WP_051038327.1

85. Phosphatidate transport via ABC system (n-C18:0, periplasm)
   ATP [cytosol] + H2O [cytosol] + 1,2-dioctadecanoyl-sn-glycerol 3-phosphate [cytosol] -> ADP [cytosol] + H+ [cytosol] + Phosphate [cytosol] + 1,2-dioctadecanoyl-sn-glycerol 3-phosphate [periplasm]
   Genes: WP_017430940.1 or WP_051038327.1

86. Phosphatidate transport via ABC system (n-C18:1, periplasm)
   ATP [cytosol] + H2O [cytosol] + 1,2-dioctadec-11-enoyl-sn-glycerol 3-phosphate [cytosol] -> ADP [cytosol] + H+ [cytosol] + Phosphate [cytosol] + 1,2-dioctadec-11-enoyl-sn-glycerol 3-phosphate [periplasm]
   Genes: WP_017430940.1 or WP_051038327.1

87. Phosphatidylethanolamine transport via ABC system (n-C12:0, periplasm)
   ATP [cytosol] + H2O [cytosol] + Phosphatidylethanolamine (didodecanoyl, n-C12:0) [cytosol] -> ADP [cytosol] + H+ [cytosol] + Phosphate [cytosol] + Phosphatidylethanolamine (didodecanoyl, n-C12:0) [periplasm]
   Genes: WP_017430598.1 or WP_017430940.1 or WP_051038327.1

88. Phosphatidylethanolamine transport via ABC system (n-C14:0, periplasm)
   ATP [cytosol] + H2O [cytosol] + Phosphatidylethanolamine (ditetradecanoyl, n-C14:0) [cytosol] -> ADP [cytosol] + H+ [cytosol] + Phosphate [cytosol] + Phosphatidylethanolamine (ditetradecanoyl, n-C14:0) [periplasm]
   Genes: WP_017430940.1 or WP_051038327.1

89. Phosphatidylethanolamine transport via ABC system (n-C14:1, periplasm)
   ATP [cytosol] + H2O [cytosol] + Phosphatidylethanolamine (ditetradec-7-enoyl, n-C14:1) [cytosol] -> ADP [cytosol] + H+ [cytosol] + Phosphate [cytosol] + Phosphatidylethanolamine (ditetradec-7-enoyl, n-C14:1) [periplasm]
   Genes: WP_017430940.1 or WP_051038327.1

90. Phosphatidylethanolamine transport via ABC system (n-C16:0, periplasm)
   ATP [cytosol] + H2O [cytosol] + Phosphatidylethanolamine (dihexadecanoyl, n-C16:0) [cytosol] -> ADP [cytosol] + H+ [cytosol] + Phosphate [cytosol] + Phosphatidylethanolamine (dihexadecanoyl, n-C16:0) [periplasm]
   Genes: WP_017430598.1 or WP_017430940.1 or WP_051038327.1

91. Phosphatidylethanolamine transport via ABC system (n-C16:1, periplasm)
   ATP [cytosol] + H2O [cytosol] + Phosphatidylethanolamine (dihexadec-9enoyl, n-C16:1) [cytosol] -> ADP [cytosol] + H+ [cytosol] + Phosphate [cytosol] + Phosphatidylethanolamine (dihexadec-9enoyl, n-C16:1) [periplasm]
   Genes: WP_017430598.1 or WP_017430940.1 or WP_051038327.1

92. Phosphatidylethanolamine transport via ABC system (n-C18:0, periplasm)
   ATP [cytosol] + H2O [cytosol] + Phosphatidylethanolamine (dioctadecanoyl, n-C18:0) [cytosol] -> ADP [cytosol] + H+ [cytosol] + Phosphate [cytosol] + Phosphatidylethanolamine (dioctadecanoyl, n-C18:0) [periplasm]
   Genes: WP_017430598.1 or WP_017430940.1 or WP_051038327.1

93. Phosphatidylethanolamine transport via ABC system (n-C18:1, periplasm)
   ATP [cytosol] + H2O [cytosol] + Phosphatidylethanolamine (dioctadec-11-enoyl, n-C18:1) [cytosol] -> ADP [cytosol] + H+ [cytosol] + Phosphate [cytosol] + Phosphatidylethanolamine (dioctadec-11-enoyl, n-C18:1) [periplasm]
   Genes: WP_017430598.1 or WP_017430940.1 or WP_051038327.1

94. Phosphatidylglycerol transport via ABC system (n-C12:0, periplasm)
   ATP [cytosol] + H2O [cytosol] + Phosphatidylglycerol (didodecanoyl, n-C12:0) [cytosol] -> ADP [cytosol] + H+ [cytosol] + Phosphate [cytosol] + Phosphatidylglycerol (didodecanoyl, n-C12:0) [periplasm]
   Genes: WP_017430940.1 or WP_051038327.1

95. Phosphatidylglycerol transport via ABC system (n-C14:0, periplasm)
   ATP [cytosol] + H2O [cytosol] + Phosphatidylglycerol (ditetradecanoyl, n-C14:0) [cytosol] -> ADP [cytosol] + H+ [cytosol] + Phosphate [cytosol] + Phosphatidylglycerol (ditetradecanoyl, n-C14:0) [periplasm]
   Genes: WP_017430940.1 or WP_051038327.1

96. Phosphatidylglycerol transport via ABC system (n-C14:1, periplasm)
   ATP [cytosol] + H2O [cytosol] + Phosphatidylglycerol (ditetradec-7-enoyl, n-C14:1) [cytosol] -> ADP [cytosol] + H+ [cytosol] + Phosphate [cytosol] + Phosphatidylglycerol (ditetradec-7-enoyl, n-C14:1) [periplasm]
   Genes: WP_017430940.1 or WP_051038327.1

97. Phosphatidylglycerol transport via ABC system (n-C16:0, periplasm)
   ATP [cytosol] + H2O [cytosol] + Phosphatidylglycerol (dihexadecanoyl, n-C16:0) [cytosol] -> ADP [cytosol] + H+ [cytosol] + Phosphate [cytosol] + Phosphatidylglycerol (dihexadecanoyl, n-C16:0) [periplasm]
   Genes: WP_017430940.1 or WP_051038327.1

98. Phosphatidylglycerol transport via ABC system (n-C16:1, periplasm)
   ATP [cytosol] + H2O [cytosol] + Phosphatidylglycerol (dihexadec-9-enoyl, n-C16:1) [cytosol] -> ADP [cytosol] + H+ [cytosol] + Phosphate [cytosol] + Phosphatidylglycerol (dihexadec-9-enoyl, n-C16:1) [periplasm]
   Genes: WP_017430940.1 or WP_051038327.1

99. Phosphatidylglycerol transport via ABC system (n-C18:0, periplasm)
   ATP [cytosol] + H2O [cytosol] + Phosphatidylglycerol (dioctadecanoyl, n-C18:0) [cytosol] -> ADP [cytosol] + H+ [cytosol] + Phosphate [cytosol] + Phosphatidylglycerol (dioctadecanoyl, n-C18:0) [periplasm]
   Genes: WP_017430940.1 or WP_051038327.1

100. Phosphatidylglycerol transport via ABC system (n-C18:1, periplasm)
   ATP [cytosol] + H2O [cytosol] + Phosphatidylglycerol (dioctadec-11-enoyl, n-C18:1) [cytosol] -> ADP [cytosol] + H+ [cytosol] + Phosphate [cytosol] + Phosphatidylglycerol (dioctadec-11-enoyl, n-C18:1) [periplasm]
   Genes: WP_017430940.1 or WP_051038327.1

101. Phosphatidylglycerophosphate transport via ABC system (n-C12:0, periplasm)
   ATP [cytosol] + H2O [cytosol] + Phosphatidylglycerophosphate (didodecanoyl, n-C12:0) [cytosol] -> ADP [cytosol] + H+ [cytosol] + Phosphate [cytosol] + Phosphatidylglycerophosphate (didodecanoyl, n-C12:0) [periplasm]
   Genes: WP_017430598.1 or WP_017430940.1 or WP_051038327.1

102. Phosphatidylglycerophosphate transport via ABC system (n-C14:0, periplasm)
   ATP [cytosol] + H2O [cytosol] + Phosphatidylglycerophosphate (ditetradecanoyl, n-C14:0) [cytosol] -> ADP [cytosol] + H+ [cytosol] + Phosphate [cytosol] + Phosphatidylglycerophosphate (ditetradecanoyl, n-C14:0) [periplasm]
   Genes: WP_017430940.1 or WP_051038327.1

103. Phosphatidylglycerophosphate transport via ABC system (n-C14:1, periplasm)
   ATP [cytosol] + H2O [cytosol] + Phosphatidylglycerophosphate (ditetradec-7-enoyl, n-C14:1) [cytosol] -> ADP [cytosol] + H+ [cytosol] + Phosphate [cytosol] + Phosphatidylglycerophosphate (ditetradec-7-enoyl, n-C14:1) [periplasm]
   Genes: WP_017430940.1 or WP_051038327.1

104. Phosphatidylglycerophosphate transport via ABC system (n-C16:0, periplasm)
   ATP [cytosol] + H2O [cytosol] + Phosphatidylglycerophosphate (dihexadecanoyl, n-C16:0) [cytosol] -> ADP [cytosol] + H+ [cytosol] + Phosphate [cytosol] + Phosphatidylglycerophosphate (dihexadecanoyl, n-C16:0) [periplasm]
   Genes: WP_017430598.1 or WP_017430940.1 or WP_051038327.1

105. Phosphatidylglycerophosphate transport via ABC system (n-C16:1, periplasm)
   ATP [cytosol] + H2O [cytosol] + Phosphatidylglycerophosphate (dihexadec-9-enoyl, n-C16:1) [cytosol] -> ADP [cytosol] + H+ [cytosol] + Phosphate [cytosol] + Phosphatidylglycerophosphate (dihexadec-9-enoyl, n-C16:1) [periplasm]
   Genes: WP_017430598.1 or WP_017430940.1 or WP_051038327.1

106. Phosphatidylglycerophosphate transport via ABC system (n-C18:0, periplasm)
   ATP [cytosol] + H2O [cytosol] + Phosphatidylglycerophosphate (dioctadecanoyl, n-C18:0) [cytosol] -> ADP [cytosol] + H+ [cytosol] + Phosphate [cytosol] + Phosphatidylglycerophosphate (dioctadecanoyl, n-C18:0) [periplasm]
   Genes: WP_017430598.1 or WP_017430940.1 or WP_051038327.1

107. Phosphatidylglycerophosphate transport via ABC system (n-C18:1, periplasm)
   ATP [cytosol] + H2O [cytosol] + Phosphatidylglycerophosphate (dioctadec-11-enoyl, n-C18:1) [cytosol] -> ADP [cytosol] + H+ [cytosol] + Phosphate [cytosol] + Phosphatidylglycerophosphate (dioctadec-11-enoyl, n-C18:1) [periplasm]
   Genes: WP_017430598.1 or WP_017430940.1 or WP_051038327.1

108. Pantothenate sodium symporter (periplasm)
   Sodium [periplasm] + (R)-Pantothenate [periplasm] -> Sodium [cytosol] + (R)-Pantothenate [cytosol]
   Genes: WP_017429430.1

109. Propanal transport via channel (periplasm)
   Propanal [cytosol] <-> Propanal [periplasm]

110. H+/Propionate symporter (periplasm)
   H+ [periplasm] + Propionate (n-C3:0) [periplasm] -> H+ [cytosol] + Propionate (n-C3:0) [cytosol]
   Genes: WP_017429663.1

111. Na+/Propionate symporter (periplasm)
   Sodium [periplasm] + Propionate (n-C3:0) [periplasm] -> Sodium [cytosol] + Propionate (n-C3:0) [cytosol]
   Genes: WP_017429663.1

112. L-Prolinylglycine (Pro-Gly) transport via ABC system (periplasm)
   ATP [cytosol] + H2O [cytosol] + L-Prolinylglycine [periplasm] -> ADP [cytosol] + H+ [cytosol] + Phosphate [cytosol] + L-Prolinylglycine [cytosol]

113. Na+/Proline-L symporter (periplasm)
   Sodium [periplasm] + L-Proline [periplasm] -> Sodium [cytosol] + L-Proline [cytosol]
   Genes: WP_017430102.1

114. Pyridoxamine import
   Pyridoxamine [periplasm] -> Pyridoxamine [cytosol]

115. Pyridoxine import
   Pyridoxine [periplasm] -> Pyridoxine [cytosol]

116. Pyruvate transport via sodium symport
   Sodium [periplasm] + Pyruvate [periplasm] -> Sodium [cytosol] + Pyruvate [cytosol]
   Genes: WP_017429663.1

117. Salmochelin S4 transport via ABC system periplasm
   ATP [cytosol] + H2O [cytosol] + Salmochelin-S4 [cytosol] -> ADP [cytosol] + H+ [cytosol] + Phosphate [cytosol] + Salmochelin-S4 [periplasm]
   Genes: WP_017430847.1

118. Sucrose transport via PEP:Pyr  (periplasm)
   Phosphoenolpyruvate [cytosol] + Sucrose [periplasm] -> Pyruvate [cytosol] + Sucrose 6-phosphate [cytosol]

119. D-tartrate transport via proton symport (3 H) (periplasm)
   3 H+ [periplasm] + D-tartrate [periplasm] -> 3 H+ [cytosol] + D-tartrate [cytosol]

120. Taurine transport via ABC system (periplasm), EC 3.6.3.36
   ATP [cytosol] + H2O [cytosol] + Taurine [periplasm] -> ADP [cytosol] + H+ [cytosol] + Phosphate [cytosol] + Taurine [cytosol]

121. Thiamine transport via ABC system (periplasm)
   ATP [cytosol] + H2O [cytosol] + Thiamin [periplasm] -> ADP [cytosol] + H+ [cytosol] + Phosphate [cytosol] + Thiamin [cytosol]

122. L-threonine efflux transport via proton antiport (periplasm)
   L-Threonine [cytosol] + H+ [periplasm] -> H+ [cytosol] + L-Threonine [periplasm]
   Genes: WP_017430934.1

123. Urea transport via facilitate diffusion (periplasm)
   Urea [periplasm] <-> Urea [cytosol]

124. L-xylulose transport in via proton symport (periplasm)
   H+ [periplasm] + L-Xylulose [periplasm] -> H+ [cytosol] + L-Xylulose [cytosol]

125. L-arabinose transport via proton symport (periplasm)
   L-Arabinose [periplasm] + H+ [periplasm] <-> L-Arabinose [cytosol] + H+ [cytosol]

126. L-arabinose transport via proton antiport (periplasm)
   L-Arabinose [cytosol] + H+ [periplasm] -> H+ [cytosol] + L-Arabinose [periplasm]
   Genes: WP_083871942.1

127. D-arabinose transport via proton symport (periplasm)
   H+ [periplasm] + D Arabinose [periplasm] -> H+ [cytosol] + D Arabinose [cytosol]
   Genes: WP_017431082.1

128. D-arabinose transport via proton antiport (periplasm)
   H+ [periplasm] + D Arabinose [cytosol] -> H+ [cytosol] + D Arabinose [periplasm]
   Genes: WP_083871942.1

129. L-lysine transport via ABC system (periplasm), EC 3.6.3.21
   ATP [cytosol] + H2O [cytosol] + L-Lysine [periplasm] -> ADP [cytosol] + H+ [cytosol] + L-Lysine [cytosol] + Phosphate [cytosol]
   Genes: WP_017430896.1 and WP_017430897.1 and WP_017430898.1 and WP_026106237.1

130. L-lysine transport out via proton antiport (cytoplasm to periplasm)
   L-Lysine [cytosol] + H+ [periplasm] -> H+ [cytosol] + L-Lysine [periplasm]
   Genes: WP_017430672.1